Organism: Pisum sativum
Source: MapMan bin assignment (PLAZA 5.0)

Genes assigned to this bin (1):
- Psat6g171600

MapMan bin: Nucleotide metabolism > pyrimidines > catabolism > 5'-nucleotidase
Identifier: 6.2.4.1
Parent bin: Nucleotide metabolism > pyrimidines > catabolism
